# Bacterial secretion system - Bibersteinia trehalosi USDA-ARS-USMARC-189
KEGG pathway btrh03070
Organism: Bibersteinia trehalosi USDA-ARS-USMARC-189 (Prokaryotes > Bacteria > other Gammaproteobacteria > Bibersteinia)
Derived from the reference map by orthology, which does not show that the pathway is active here.
Class: Environmental Information Processing > Membrane transport

Gram-negative bacteria secrete a wide range of proteins whose functions include biogenesis of organelles, such as pilli and flagella, nutrient acquisition, virulence, and efflux of drugs and other toxins. Six distinct secretion systems have been shown to mediate protein export through the inner and outer membranes of Gram-negative bacteria. These pathways are highly conserved throughout the Gram-negative bacterial species. In Gram-positive bacteria, secreted proteins are commonly translocated across the single membrane by the Sec pathway or the two-arginine (Tat) pathway.

Genes:
  F543_6990: RTX-III toxin determinant D [K11003]
  F543_6980: Alpha-hemolysin translocation ATP-binding protein HlyB [K11004]
  F543_7780: Protein translocase subunit SecD [K03072]
  F543_7770: SecF [K03074]
  F543_490: Preprotein translocase SecE subunit [K03073]
  F543_13970: Preprotein translocase subunit SecG [K03075]
  F543_3010: Protein translocase subunit SecY [K03076]
  F543_7790: UPF0092 membrane protein [K03210]
  F543_3660: Inner membrane protein oxaA [K03217]
  F543_8230: Protein translocase subunit SecA [K03070; EC 7.4.2.8]
  F543_3410: Cell division protein FtsY-like protein [K03110]
  F543_18670: Protein-export protein secB [K03071]
  F543_110: Signal recognition particle protein [K03106; EC 3.6.5.4]
  F543_1540: Sec-independent protein translocase protein TatA [K03116]
  F543_1550: Sec-independent protein translocase protein TatB [K03117]
  F543_1560: Sec-independent protein translocase protein TatC [K03118]
